Organism: Brachypodium distachyon
Source: MapMan bin assignment (PLAZA 5.0)

Genes assigned to this bin (2):
- LOC100826655 (protein LNK2)
- LOC100827099 (protein LNK1)

MapMan bin: Multi-process regulation > circadian clock system > evening element regulation > transcriptional co-activator (LNK)
Identifier: 27.1.6.1
Parent bin: Multi-process regulation > circadian clock system > evening element regulation
